Galactose metabolism in Nesterenkonia sphaerica

Class: Carbohydrate metabolism. Proteins placed by automatic annotation (unreviewed entries).

Member: UDP-glucose 4-epimerase (EC 5.1.3.2). Genes: galE (FEF27_06290, A0A5R9AFQ3)
  UDP-alpha-D-glucose = UDP-alpha-D-galactose [RHEA:22168]
